L-valine biosynthesis in Vibrio alginolyticus NBRC 15630 = ATCC 17749

Class: Amino-acid biosynthesis. Proteins placed by automatic annotation (unreviewed entries).

Sub-pathway: L-valine from pyruvate
Step 1 of 4: acetolactate synthase (EC 2.2.1.6). Genes: N646_2158 (A0A2I3CCN8), N646_2542 (A0A2I3CEC6), N646_2541 (A0A2I3CEL7)
  2 pyruvate + H(+) = (2S)-2-acetolactate + CO2 [RHEA:25249]
Step 2 of 4: ketol-acid reductoisomerase (NADP(+)) (EC 1.1.1.86); ketol-acid reductoisomerase [NAD(P)(+)] (EC 1.1.1.383). Genes: ilvC (N646_2219, A0A2I3CD30)
  (2R)-2,3-dihydroxy-3-methylbutanoate + NADP(+) = (2S)-2-acetolactate + NADPH + H(+) [RHEA:22068]
  (2R,3R)-2,3-dihydroxy-3-methylpentanoate + NADP(+) = (S)-2-ethyl-2-hydroxy-3-oxobutanoate + NADPH + H(+) [RHEA:13493]
Step 3 of 4: dihydroxy-acid dehydratase (EC 4.2.1.9). Genes: ilvD (N646_2161, A0A2I3CD17)
  (2R)-2,3-dihydroxy-3-methylbutanoate = 3-methyl-2-oxobutanoate + H2O [RHEA:24809]
  (2R,3R)-2,3-dihydroxy-3-methylpentanoate = (S)-3-methyl-2-oxopentanoate + H2O [RHEA:27694]
Step 4 of 4: branched-chain-amino-acid transaminase (EC 2.6.1.42). Genes: ilvE (N646_2160, A0A2I3CCR3)
  L-valine + 2-oxoglutarate = 3-methyl-2-oxobutanoate + L-glutamate [RHEA:24813]
  L-leucine + 2-oxoglutarate = 4-methyl-2-oxopentanoate + L-glutamate [RHEA:18321]
  L-isoleucine + 2-oxoglutarate = (S)-3-methyl-2-oxopentanoate + L-glutamate [RHEA:24801]
